One subsystem of EMBL GEMs Pseudooceanicola nitratireducens DSM 29619, a genome-scale metabolic model of Pseudooceanicola nitratireducens DSM 29619: 6 reactions and 6 genes.
The model file names no subsystems; reactions are grouped by the subsystem or pathway that their identifiers have in BiGG, VMH, KEGG or MetaCyc, so a group may be only a fragment of its pathway.

1. Acetyl CoA C acyltransferase  decanoyl CoA, EC 2.3.1.16
   Acetyl-CoA + Decanoyl CoA <=> 3-Oxododecanoyl-CoA + CoA  (cytosol)
   Genes: WP_093454514.1

2. Acetyl CoA C acyltransferase  dodecanoyl CoA
   Acetyl-CoA + Dodecanoyl CoA n C120CoA <=> 3-Oxotetradecanoyl-CoA + CoA  (cytosol)
   Genes: WP_093454514.1

3. Acyl CoA dehydrogenase  2 methylbutnoyl CoA, EC 1.3.99.2
   O2 + 2 2-Methylbutanoyl-CoA => 2 H2O + 2 Trans-2-Methylbut-2-enoyl-CoA  (cytosol)
   Genes: WP_093445901.1

4. Acyl CoA dehydrogenase  decanoyl CoA, EC 1.1.1, 1.3.99.3
   NAD+ + Decanoyl CoA <=> Trans-Dec-2-enoyl-CoA + H+ + NADH  (cytosol)
   Genes: WP_007120593.1 or WP_093448005.1

5. Acyl CoA dehydrogenase  dodecanoyl CoA
   NAD+ + Dodecanoyl CoA n C120CoA <=> H+ + NADH + Trans Dodec 2 enoyl CoA  (cytosol)
   Genes: WP_007120593.1 or WP_093448005.1

6. B-ketoacyl synthetase (n-C14:0), EC 2.3.1.41
   Acetyl-CoA + 17 H+ + 6 Malonyl-CoA + 12 NADPH => 6 CO2 + 7 CoA + 5 H2O + 12 NADP+ + Tetradecanoate (n-C14:0)  (cytosol)
   Genes: HF934_RS09010 and HF934_RS10225

Genes: WP_093454514.1, WP_093445901.1, WP_007120593.1, WP_093448005.1, HF934_RS09010, HF934_RS10225

Subsystem: Lipids